Organism: Channa argus. Proteins placed by automatic annotation (unreviewed entries).

Member: palmitoyl-CoA hydrolase (EC 3.1.2.2). Genes: EXN66_Car006684 (A0A6G1PL34), EXN66_Car014569 (A0A6G1Q8N5)
  hexadecanoyl-CoA + H2O = hexadecanoate + CoA + H(+) [RHEA:16645]
  tetradecanoyl-CoA + H2O = tetradecanoate + CoA + H(+) [RHEA:40119]
  dodecanoyl-CoA + H2O = dodecanoate + CoA + H(+) [RHEA:30135]
  butanoyl-CoA + H2O = butanoate + CoA + H(+) [RHEA:40111]
Other members. Genes: EXN66_Car004808 (A0A6G1PGI3), EXN66_Car012898 (A0A6G1Q4M5)

Pathway: fatty acid metabolism (lipid metabolism) in Channa argus.
